One subsystem of 419474.10 (emmamglass/ProbioticsAndWomensHealth), a genome-scale metabolic model of Brucella haematophila: 47 reactions and 93 genes.
The model file names no subsystems; reactions are grouped by the subsystem or pathway that their identifiers have in BiGG, VMH, KEGG or MetaCyc, so a group may be only a fragment of its pathway.
Gene identifiers with a prefix, such as och:CES85_3506, appear to be sequence matches in KEGG and can belong to other species.

1. 4-Guanidinobutanamide amidohydrolase, EC 3.5.1.4
   4-Guanidinobutanamide + H2O → 4-Guanidinobutanoate + NH3  (cytosol)
   Genes: och:CES85_3506 or lagg:B0E33_10030 or mvq:MYVA_1393 or vei:Veis_0353 or oan:Oant_4246 or oan:Oant_3309

2. Creatinine iminohydrolase, EC 3.5.4.1, 3.5.4.21
   Creatinine + H2O + H+ ⇌ N-Methylhydantoin + NH3  (cytosol)
   Genes: ops:A8A54_10215 or smi:BN406_02446 or oan:Oant_3872

3. N-Methylimidazolidine-2,4-dione amidohydrolase (ATP-hydrolysing), EC 3.5.2.14
   2 H2O + ATP + N-Methylhydantoin → N-Carbamoylsarcosine + ADP + Phosphate + 2 H+  (cytosol)
   Genes: och:CES85_3615 or och:CES85_3438 or och:CES85_3616 or och:CES85_3439 or mci:Mesci_2574 or bof:FQV39_10720 or bop:AXW83_17180 or bvv:BHK69_21060

4. HPROa, EC 1.5.1.2
   trans-4-Hydroxy-L-proline + NAD ⇌ 3-Hydroxy-L-1-pyrroline-5-carboxylate + NADH + 2 H+  (cytosol)
   Genes: aka:TKWG_11425 or oah:DR92_4293

5. L-hydroxyproline dehydrogenase (NADP), EC 1.5.1.2
   NADP + trans-4-Hydroxy-L-proline ⇌ NADPH + 2 H+ + 3-Hydroxy-L-1-pyrroline-5-carboxylate  (cytosol)
   Genes: aka:TKWG_11425 or oah:DR92_4293

6. L-erythro-4-Hydroxyglutamate:2-oxoglutarate aminotransferase, EC 2.6.1.1, 2.6.1.23
   (2S,4R)-2-amino-4-hydroxypentanedioate + 2-Oxoglutarate ⇌ (2R)-2-hydroxy-4-oxopentanedioate + L-Glutamate  (cytosol)
   Genes: kcr:Kcr_1206 or och:CES85_1715 or ngl:RG1141_CH33320 or neo:CYG48_19230 or aum:AURMO_01478 or pmut:DPM13_18890 or och:CES85_3617 or six:BSY16_4937

7. Amino-Acid N-Acetyltransferase, EC 2.3.1.1
   Acetyl-CoA + L-Glutamate → N-Acetyl-L-glutamate + CoA + H+  (cytosol)
   Genes: pstg:E8M01_09530 or care:LT85_0191 or rge:RGE_12990 or oan:Oant_1023 or seds:AAY24_12415 or amq:AMETH_2494 or ade:Adeh_1022

8. ACETYLGLUTKIN-RXN, EC 2.7.2.8
   ATP + N-Acetyl-L-glutamate ⇌ n-acetylglutamyl-phosphate + ADP  (cytosol)
   Genes: oan:Oant_1358

9. N-Acetyl-G-Glutamyl-Phosphate Reductase, Irreversible, Mitochondrial, EC 1.2.1.38
   NADPH + H+ + n-acetylglutamyl-phosphate ⇌ NADP + Phosphate + 2-Acetamido-5-oxopentanoate  (cytosol)
   Genes: bmi:BMEA_A0826

10. 2-N-acetyl-L-ornithine:2-oxoglutarate 5-aminotransferase, EC 2.6.1.11
   2-Oxoglutarate + N-Acetylornithine ⇌ 2-Acetamido-5-oxopentanoate + L-Glutamate  (cytosol)
   Genes: ops:A8A54_01230

11. ATP-L-glutamate 5-phosphotransferase, EC 2.7.2.11
   ATP + L-Glutamate ⇌ ADP + L-Glutamyl 5-phosphate  (cytosol)
   Genes: oan:Oant_1055

12. Glutamate-5-Semialdehyde Dehydrogenase, Glyoxysome, EC 1.2.1.41
   L-Glutamyl 5-phosphate + NADPH + H+ → L-Glutamate5-semialdehyde + NADP + Phosphate  (cytosol)
   Genes: ops:A8A54_09395

13. L-Glutamate 5-semialdehyde:NAD+ oxidoreductase, EC 1.2.1.88, 1.5.1.12
   H2O + NAD + L-Glutamate5-semialdehyde ⇌ NADH + L-Glutamate + 2 H+  (cytosol)
   Genes: oan:Oant_3846

14. 4-(Glutamylamino)butanoate amidohydrolase, EC 3.5.1.94
   H2O + gamma-Glutamyl-GABA ⇌ L-Glutamate + GABA  (cytosol)
   Genes: vfl:AL536_14610

15. 2-N-acetyl-L-ornithine:L-glutamate N-acetyltransferase, EC 2.3.1.35
   L-Glutamate + N-Acetylornithine ⇌ Ornithine + N-Acetyl-L-glutamate  (cytosol)
   Genes: oan:Oant_1023

16. Ornithine Decarboxylase, EC 4.1.1.17
   Ornithine + H+ → Putrescine + CO2  (cytosol)
   Genes: amd:AMED_5536 or oan:Oant_4245 or nsh:GXM_10276

17. putrescine:pyruvate aminotransferase, EC 2.6.1.-, 2.6.1.113, 2.6.1.29
   Pyruvate + Putrescine ⇌ L-Alanine + 4-Aminobutanal  (cytosol)
   Genes: rtr:RTCIAT899_PC03880 or aql:BXU06_17130

18. 1-pyrroline dehydrogenase, EC 1.2.1.-, 1.2.1.19, 1.2.1.3
   H2O + NAD + 4-Aminobutanal ⇌ GABA + NADH + 2 H+  (cytosol)
   Genes: oan:Oant_2792 or bxe:Bxe_A0172 or oan:Oant_3782 or ctt:CtCNB1_3907 or oan:Oant_1459 or tpro:Ga0080559_TMP4188 or oan:Oant_1286

19. 4-Aminobutyraldehyde:NAD+ oxidoreductase, EC 1.2.1.3
   H2O + NADP + 4-Aminobutanal ⇌ NADPH + 2 H+ + GABA  (cytosol)
   Genes: bxe:Bxe_A0172 or oan:Oant_3782 or ctt:CtCNB1_3907 or oan:Oant_1459 or tpro:Ga0080559_TMP4188 or oan:Oant_1286

20. Putrescine:oxygen oxidoreductase (deaminating), EC 1.4.3.10, 1.4.3.22
   H2O + O2 + Putrescine → NH3 + H2O2 + 4-Aminobutanal  (cytosol)
   Genes: tpr:Tpau_0682

21. Acetyl-Coa:Putrescine N-Acetyltransferase, EC 2.3.1.57
   Acetyl-CoA + Putrescine → N-Acetylputrescine + CoA + H+  (cytosol)
   Genes: mfa:Mfla_0941 or bgy:BGLY_2502 or ssp:SSP1903 or mjr:EB229_17075 or bal:BACI_c19950

22. N-Acetylputrescine:oxygen, EC 1.4.3.4
   H2O + O2 + N-Acetylputrescine → NH3 + H2O2 + N4-Acetylaminobutanal  (cytosol)
   Genes: exm:U719_08310 or sme:SM_b21110

23. N4-Acetylaminobutanal:NAD+ oxidoreductase, EC 1.2.1.3
   N4-Acetylaminobutanal + H2O + NAD ⇌ 4-Acetamidobutanoate + NADH + 2 H+  (cytosol)
   Genes: bxe:Bxe_A0172 or oan:Oant_3782 or ctt:CtCNB1_3907 or oan:Oant_1459 or tpro:Ga0080559_TMP4188 or oan:Oant_1286

24. Carboxyspermidine:Nadp+ Oxidoreductase, EC 1.5.1.-, 1.5.1.43
   NADPH + H+ + Putrescine + L-Aspartate4-semialdehyde ⇌ (2S)-2-amino-5-[(3-aminopropyl)amino]pentanoate + H2O + NADP  (cytosol)
   Genes: vct:JV59_30255

25. carboxyspermidine carboxy-lyase (spermidine-forming), EC 4.1.1.-, 4.1.1.96
   (2S)-2-amino-5-[(3-aminopropyl)amino]pentanoate + H+ → Spermidine + CO2  (cytosol)
   Genes: oan:Oant_0437

26. L-Ornithine Ammonia-Lyase (Cyclizing; L-Proline-Forming), EC 4.3.1.12
   Ornithine → L-Proline + NH3  (cytosol)
   Genes: ops:A8A54_10655 or rei:IE4771_PD00201 or bsz:DK67_2852 or car:cauri_1343

27. 1-pyrroline-5-carboxylate reductase, EC 1.5.1.2
   L-Proline + NADP ⇌ 1-Pyrroline-5-carboxylate + NADPH + 2 H+  (cytosol)
   Genes: aka:TKWG_11425 or oah:DR92_4293

28. 1-pyrroline-5-carboxylate reductase, EC 1.5.1.2
   NAD + L-Proline ⇌ NADH + 2 H+ + 1-Pyrroline-5-carboxylate  (cytosol)
   Genes: aka:TKWG_11425 or oah:DR92_4293

29. Proline Racemase, EC 5.1.1.4
   L-Proline → D-Proline  (cytosol)
   Genes: star:G3545_23235 or hdi:HDIA_0807

30. 2-N-acetyl-L-ornithine amidohydrolase, EC 3.5.1.14, 3.5.1.16
   N-Acetylornithine + H2O ⇌ Acetate + Ornithine  (cytosol)
   Genes: mci:Mesci_2377

31. N-acetyl-L-citrulline amidohydrolase, EC 3.5.1.16
   N-Acetyl-L-citrulline + H2O ⇌ Citrulline + Acetate  (cytosol)
   Genes: mci:Mesci_2377

32. Carbamoyl-phosphate:L-ornithine carbamoyltransferase, EC 2.1.3.3
   Carbamoylphosphate + Ornithine → Phosphate + H+ + Citrulline  (cytosol)
   Genes: emx:FKV68_00415 or stq:Spith_0607 or oan:Oant_0395

33. ARGINASE-RXN, EC 3.5.3.1
   H2O + L-Arginine ⇌ Ornithine + Urea  (cytosol)
   Genes: bmel:DK63_2842

34. rxn05124, EC 1.4.3.-, 1.4.3.M3
   gamma-L-Glutamylputrescine + H2O + O2 → gamma-glutamyl-gamma-butyraldehyde + NH3 + H2O2  (cytosol)
   Genes: vnl:D3H41_06805 or oan:Oant_3937 or mno:Mnod_3646

35. rxn05126, EC 1.2.1.-
   H2O + NAD + gamma-glutamyl-gamma-butyraldehyde ⇌ gamma-Glutamyl-GABA + NADH + 2 H+  (cytosol)
   Genes: bmi:BMEA_B1166

36. gamma-glutamyl-gamma aminobutyric acid dehydrogenase, EC 1.2.1.-
   H2O + NADP + gamma-glutamyl-gamma-butyraldehyde ⇌ NADPH + 2 H+ + gamma-Glutamyl-GABA  (cytosol)
   Genes: bmi:BMEA_B1166

37. 1-Pyrroline-4-hydroxy-2-carboxylate aminohydrolase (decyclizing), EC 3.5.4.22
   NH3 + 2,5-Dioxopentanoate → 1-Pyrroline-4-hydroxy-2-carboxylate + H2O + H+  (cytosol)
   Genes: axy:AXYL_02984 or oan:Oant_2898 or dji:CH75_13735

38. trans-4-Hydroxy-L-proline 2-epimerase, EC 5.1.1.8
   trans-4-Hydroxy-L-proline ⇌ cis-4-Hydroxy-D-proline  (cytosol)
   Genes: oan:Oant_1111 or apra:G3A50_09700

39. Agmatinase, EC 3.5.3.11
   Agmatine + H2O → Urea + Putrescine  (cytosol)
   Genes: ops:A8A54_03475 or chy:CHY_0471

40. ARGININE-DEIMINASE-RXN, EC 3.5.3.6
   H2O + L-Arginine → NH3 + Citrulline  (cytosol)
   Genes: rgr:FZ934_02185 or amih:CO731_02594

41. Urea-1-carboxylate amidohydrolase, EC 3.5.1.54
   Allophanate + H2O + 3 H+ → 2 CO2 + 2 NH3  (cytosol)
   Genes: ndp:E2C04_14660

42. D-Aspartate:2-oxoglutarate aminotransferase, EC 2.6.1.21
   D-Aspartate + 4-Hydroxy-2-oxoglutarate ⇌ 4-Hydroxy-L-glutamate + Oxaloacetate  (cytosol)
   Genes: oan:Oant_3562 or oan:Oant_1427

43. L-erythro-4-Hydroxyglutamate:NAD+ oxidoreductase, EC 1.5.1.12, 1.5.99.8
   NADH + 2 H+ + 4-Hydroxy-L-glutamate ⇌ L-4-Hydroxyglutamatesemialdehyde + H2O + NAD  (cytosol)
   Genes: oan:Oant_3846

44. Carboxynorspermidine:Nadp+ Oxidoreductase, EC 1.5.1.-, 1.5.1.43
   1,3-Propanediamine + NADPH + H+ + L-Aspartate4-semialdehyde ⇌ (2S)-2-amino-4-[(3-aminopropyl)amino]butanoate + H2O + NADP  (cytosol)
   Genes: vct:JV59_30255

45. carboxynorspermidine carboxy-lyase (norspermidine-forming), EC 4.1.1.-, 4.1.1.96
   (2S)-2-amino-4-[(3-aminopropyl)amino]butanoate + H+ → Bis(3-aminopropyl)amine + CO2  (cytosol)
   Genes: oan:Oant_0437

46. Creatinine amidohydrolase, EC 3.5.2.10
   Creatinine + H2O ⇌ Creatine  (cytosol)
   Genes: ops:A8A54_14815 or oan:Oant_1374

47. trans-L-3-Hydroxyproline hydro-lyase, EC 4.2.1.77
   trans-L-3-Hydroxyproline ⇌ 1-Pyrroline-2-carboxylate + H2O  (cytosol)
   Genes: ops:A8A54_01435

Subsystem: Arginine and proline metabolism